TRNA-queuosine biosynthesis in Breoghania corrubedonensis

Class: tRNA modification. Proteins placed by automatic annotation (unreviewed entries).

Member: tRNA-guanosine(34) preQ1 transglycosylase (EC 2.4.2.29). Genes: tgt (C8N35_103197, A0A2T5VB90)
  7-aminomethyl-7-carbaguanine + guanosine(34) in tRNA = 7-aminomethyl-7-carbaguanosine(34) in tRNA + guanine [RHEA:24104]
Member: S-adenosylmethionine:tRNA ribosyltransferase-isomerase (EC 2.4.99.17). Genes: queA (C8N35_103196, A0A2T5VB91)
  7-aminomethyl-7-carbaguanosine(34) in tRNA + S-adenosyl-L-methionine = epoxyqueuosine(34) in tRNA + adenine + L-methionine + 2 H(+) [RHEA:32155]
Member: epoxyqueuosine reductase (EC 1.17.99.6). Genes: queG (C8N35_101689, A0A2T5VFV8)
  epoxyqueuosine(34) in tRNA + AH2 = queuosine(34) in tRNA + A + H2O [RHEA:32159]
